Tricarboxylic acid cycle in Thiorhodococcus drewsii AZ1

Class: Carbohydrate metabolism. Proteins placed by automatic annotation (unreviewed entries).

Sub-pathway: oxaloacetate from (S)-malate (quinone route)
Step 1 of 1: malate dehydrogenase (quinone) (EC 1.1.5.4). Genes: ThidrDRAFT_3447 (G2E584)
  (S)-malate + a quinone = a quinol + oxaloacetate [RHEA:46012]

Sub-pathway: isocitrate from oxaloacetate
Step 1 of 2: citrate synthase (unknown stereospecificity) (EC 2.3.3.16); citrate (Si)-synthase (EC 2.3.3.1). Genes: ThidrDRAFT_3456 (G2E593), ThidrDRAFT_3636 (G2E5S3)
  oxaloacetate + acetyl-CoA + H2O = citrate + CoA + H(+) [RHEA:16845]
Step 1 of 2: citrate synthase (unknown stereospecificity) (EC 2.3.3.16); citrate (Si)-synthase (EC 2.3.3.1); 2-methylcitrate synthase (EC 2.3.3.5). Genes: ThidrDRAFT_0242 (G2DVS2)
  oxaloacetate + acetyl-CoA + H2O = citrate + CoA + H(+) [RHEA:16845]
  propanoyl-CoA + oxaloacetate + H2O = (2S,3S)-2-methylcitrate + CoA + H(+) [RHEA:23780]
Step 2 of 2: aconitate hydratase (EC 4.2.1.3). Genes: ThidrDRAFT_0318 (G2DWC9)
  citrate = D-threo-isocitrate [RHEA:10336]

Sub-pathway: succinate from succinyl-CoA (ligase route)
Step 1 of 1: succinate--CoA ligase (ADP-forming) (EC 6.2.1.5); succinate--CoA ligase (GDP-forming) (EC 6.2.1.4). Genes: sucC (ThidrDRAFT_1029, G2DYB7), sucD (ThidrDRAFT_1030, G2DYB8)
  succinate + ATP + CoA = succinyl-CoA + ADP + phosphate [RHEA:17661]
  GTP + succinate + CoA = succinyl-CoA + GDP + phosphate [RHEA:22120]

Sub-pathway: fumarate from succinate (eukaryal route)
Step 1 of 1: succinate dehydrogenase (EC 1.3.5.1). Genes: ThidrDRAFT_2952 (G2E3T9)
  a quinone + succinate = fumarate + a quinol [RHEA:40523]

Not placed at a step:
Other members. Genes: ThidrDRAFT_2953 (G2E3U0)
